(R)-pantothenate biosynthesis in Crenobacter intestini

Class: Cofactor biosynthesis. Proteins placed by automatic annotation (unreviewed entries).

Sub-pathway: (R)-pantoate from 3-methyl-2-oxobutanoate
Step 1 of 2: 3-methyl-2-oxobutanoate hydroxymethyltransferase (EC 2.1.2.11). Genes: panB (E5K04_06550, A0A4T0UYA3)
  (6R)-5,10-methylene-5,6,7,8-tetrahydrofolate + 3-methyl-2-oxobutanoate + H2O = 2-dehydropantoate + (6S)-5,6,7,8-tetrahydrofolate [RHEA:11824]
Step 2 of 2: 2-dehydropantoate 2-reductase (EC 1.1.1.169). Genes: E5K04_01895 (A0A4T0V5Z8)
  (R)-pantoate + NADP(+) = 2-dehydropantoate + NADPH + H(+) [RHEA:16233]

Sub-pathway: beta-alanine from L-aspartate
Step 1 of 1: aspartate 1-decarboxylase (EC 4.1.1.11). Genes: panD (E5K04_06540, A0A4V4N8A5)
  L-aspartate + H(+) = beta-alanine + CO2 [RHEA:19497]

Sub-pathway: (R)-pantothenate from (R)-pantoate and beta-alanine
Step 1 of 1: pantoate--beta-alanine ligase (AMP-forming) (EC 6.3.2.1). Genes: panC (E5K04_06545, A0A4T0UX36)
  (R)-pantoate + beta-alanine + ATP = (R)-pantothenate + AMP + diphosphate + H(+) [RHEA:10912]
